Phenylacetate degradation in Corynebacterium phocae

Class: Aromatic compound metabolism. Proteins placed by automatic annotation (unreviewed entries).

Member: phenylacetate--CoA ligase (EC 6.2.1.30). Genes: CPHO_12195 (A0A1L7D5S6)
  2-phenylacetate + ATP + CoA = phenylacetyl-CoA + AMP + diphosphate [RHEA:20956]
